MapMan bin: Cell cycle organisation > DNA replication > initiation > auxiliary factor (CDC45)
Species: Amborella trichopoda
Database: MapMan bin assignment (PLAZA 5.0)
Identifier: 13.2.2.1
Parent bin: Cell cycle organisation > DNA replication > initiation

Genes assigned to this bin (1):
- ATR0068G062
